A KEGG organism pathway
Organism: Sinirhodobacter sp. HNIBRBA609 (Prokaryotes > Bacteria > Alphaproteobacteria > Paenirhodobacter)
Genes are placed on KEGG's reference pathway by orthology. The organism may not use every step.

[Reaction sequence 1]
(1) L-Serine <=> O-Acetyl-L-serine. L-Serine + Acetyl-CoA <=> O-Acetyl-L-serine + CoA (R00586, EC 2.3.1.30). Catalysed by serine O-acetyltransferase: cysE (O5O51_06925).
(2) O-Acetyl-L-serine + Hydrogen sulfide => L-Cysteine. O-Acetyl-L-serine + Hydrogen sulfide <=> L-Cysteine + Acetate (R00897, EC 2.5.1.47). Catalysed by cysteine synthase: O5O51_05475, O5O51_10595.

[Reaction sequence 2 (genes listed for only part of it)]
(1) L-Aspartate => 4-Phospho-L-aspartate. ATP + L-Aspartate <=> ADP + 4-Phospho-L-aspartate (R00480, EC 2.7.2.4). Catalysed by aspartate kinase: O5O51_12765.
(2) 4-Phospho-L-aspartate => L-Aspartate 4-semialdehyde. L-Aspartate 4-semialdehyde + Orthophosphate + NADP+ <=> 4-Phospho-L-aspartate + NADPH + H+ (R02291, EC 1.2.1.11). Catalysed by aspartate-semialdehyde dehydrogenase: O5O51_02240.
(3) L-Aspartate 4-semialdehyde <=> L-Homoserine. L-Homoserine + NAD+ <=> L-Aspartate 4-semialdehyde + NADH + H+ (R01773, EC 1.1.1.3). Catalysed by homoserine dehydrogenase: O5O51_11965. Alternatively: L-Homoserine + NADP+ <=> L-Aspartate 4-semialdehyde + NADPH + H+ (R01775, EC 1.1.1.3). Catalysed by homoserine dehydrogenase: O5O51_11965.
(4) L-Homoserine <=> O-Succinyl-L-homoserine. Succinyl-CoA + L-Homoserine <=> CoA + O-Succinyl-L-homoserine (R01777, EC 2.3.1.46). Catalysed by homoserine O-succinyltransferase/O-acetyltransferase: metA (O5O51_07075).
(5) O-Succinyl-L-homoserine => L-Cystathionine. Reaction R03260. No gene is listed for this step.
(6) From the product of step 3: L-Homoserine => O-Phospho-L-homoserine. Reaction R01771. No gene is listed for this step.
(7) O-Phospho-L-homoserine => L-Cystathionine. Reaction R13363. No gene is listed for this step.
(8) L-Cystathionine => L-Homocysteine. L-Cystathionine + H2O <=> L-Homocysteine + Ammonia + Pyruvate (R01286, EC 4.4.1.13). Catalysed by cysteine-S-conjugate beta-lyase: O5O51_14455.
(9) L-Homocysteine => L-Methionine. 5-Methyltetrahydrofolate + L-Homocysteine <=> Tetrahydrofolate + L-Methionine (R00946, EC 2.1.1.13). Catalysed by 5-methyltetrahydrofolate--homocysteine methyltransferase: bmt (O5O51_04750), O5O51_08505.

[Reaction sequence 3 (genes listed for only part of it)]
(1) L-Methionine => S-Adenosyl-L-methionine. Orthophosphate + Diphosphate + S-Adenosyl-L-methionine <=> ATP + L-Methionine + H2O (R00177, EC 2.5.1.6). Catalysed by S-adenosylmethionine synthetase: metK (O5O51_05130).
(2) S-Adenosyl-L-methionine => S-Adenosyl-L-homocysteine. S-Adenosyl-L-methionine + DNA cytosine <=> S-Adenosyl-L-homocysteine + 5-Methylcytosine in DNA (R04858, EC 2.1.1.37). Catalysed by DNA (cytosine-5)-methyltransferase 1: dcm (O5O51_03300).
(3) S-Adenosyl-L-homocysteine => L-Homocysteine. S-Adenosyl-L-homocysteine + H2O <=> Adenosine + L-Homocysteine (R00192, EC 3.13.2.1). Catalysed by adenosylhomocysteinase: ahcY (O5O51_00685).
(4) L-Serine + L-Homocysteine => L-Cystathionine. Reaction R01290. No gene is listed for this step.

[Further reactions]
  5'-Methylthioadenosine => S-Methyl-5-thio-D-ribose 1-phosphate. 5'-Methylthioadenosine + Orthophosphate <=> Adenine + S-Methyl-5-thio-D-ribose 1-phosphate (R01402, EC 2.4.2.28). Catalysed by 5'-methylthioadenosine phosphorylase: O5O51_12795; purine-nucleoside/S-methyl-5'-thioadenosine phosphorylase / adenosine deaminase: pgeF (O5O51_11430).
  L-Cystathionine <=> L-Cysteine. L-Cystathionine + H2O <=> L-Cysteine + Ammonia + 2-Oxobutanoate (R01001, EC 4.4.1.1). Catalysed by cystathionine gamma-lyase: O5O51_14230.
  L-Methionine => Methanethiol. L-Methionine + H2O <=> Methanethiol + Ammonia + 2-Oxobutanoate (R00654, EC 4.4.1.11). Catalysed by methionine-gamma-lyase: O5O51_14235.
  Methanethiol => L-Methionine. O-Acetyl-L-homoserine + Methanethiol <=> L-Methionine + Acetate (R00651, EC 2.5.1.49). Catalysed by O-acetylhomoserine (thiol)-lyase: O5O51_11350.
  L-Homoserine => O-Acetyl-L-homoserine. Acetyl-CoA + L-Homoserine <=> CoA + O-Acetyl-L-homoserine (R01776, EC 2.3.1.31). Catalysed by homoserine O-succinyltransferase/O-acetyltransferase: metA.
  O-Acetyl-L-homoserine => L-Homocysteine. O-Acetyl-L-homoserine + Hydrogen sulfide <=> L-Homocysteine + Acetate (R01287, EC 2.5.1.49). Catalysed by O-acetylhomoserine (thiol)-lyase: O5O51_11350.
  O-Acetyl-L-homoserine => L-Homocysteine. O-Acetyl-L-homoserine + Thiosulfate + Thioredoxin + H+ <=> L-Homocysteine + Sulfite + Thioredoxin disulfide + Acetate (R02026). Catalysed by O-acetylhomoserine (thiol)-lyase: O5O51_11350.
  2-Oxobutanoate <=> (S)-2-Aminobutanoate. (S)-2-Aminobutanoate + 2-Oxoglutarate <=> 2-Oxobutanoate + L-Glutamate (R10991, EC 2.6.1.42). Catalysed by branched-chain amino acid aminotransferase: O5O51_02350, O5O51_13160.
  (S)-2-Aminobutanoate => gamma-L-Glutamyl-L-2-aminobutyrate. ATP + L-Glutamate + (S)-2-Aminobutanoate <=> ADP + Orthophosphate + gamma-L-Glutamyl-L-2-aminobutyrate (R10993, EC 6.3.2.2). Catalysed by glutamate---cysteine ligase: O5O51_01400.
  gamma-L-Glutamyl-L-2-aminobutyrate => Ophthalmate. ATP + gamma-L-Glutamyl-L-2-aminobutyrate + Glycine <=> ADP + Orthophosphate + Ophthalmate (R10994, EC 6.3.2.3). Catalysed by glutathione synthase: gshB (O5O51_12210).
  O-Succinyl-L-homoserine => L-Homocysteine. O-Succinyl-L-homoserine + Hydrogen sulfide <=> L-Homocysteine + Succinate (R01288, EC 2.5.1.-). Catalysed by O-succinylhomoserine sulfhydrylase: O5O51_04415.
  L-Cysteine <=> Pyruvate. L-Cysteine + H2O <=> Hydrogen sulfide + Pyruvate + Ammonia (R00782, EC 4.4.1.1, 4.4.1.13). Catalysed by cystathionine gamma-lyase: O5O51_14230; cysteine-S-conjugate beta-lyase: O5O51_14455.
  3-Sulfino-L-alanine => 3-Sulfinylpyruvate. 3-Sulfino-L-alanine + 2-Oxoglutarate <=> 3-Sulfinylpyruvate + L-Glutamate (R02619, EC 2.6.1.1). Catalysed by aspartate aminotransferase: O5O51_09545; aspartate aminotransferase: O5O51_14405.
  Mercaptopyruvate => 3-Mercaptolactate. 3-Mercaptolactate + NAD+ <=> Mercaptopyruvate + NADH + H+ (R03104, EC 1.1.1.27). Catalysed by L-lactate dehydrogenase: O5O51_04490.
  Mercaptopyruvate => Pyruvate. Mercaptopyruvate + Thioredoxin <=> Hydrogen sulfide + Pyruvate + Thioredoxin disulfide (R03105, EC 2.8.1.2). Catalysed by thiosulfate/3-mercaptopyruvate sulfurtransferase: sseA (O5O51_14400).
  L-Cysteine <=> Mercaptopyruvate. L-Cysteine + 2-Oxoglutarate <=> Mercaptopyruvate + Glutamate (R00896, EC 2.6.1.1). Catalysed by aspartate aminotransferase: O5O51_09545; aspartate aminotransferase: O5O51_14405.
  L-Cysteate <=> 3-Sulfopyruvate. L-Cysteate + 2-Oxoglutarate <=> 3-Sulfopyruvate + L-Glutamate (R02433, EC 2.6.1.1). Catalysed by aspartate aminotransferase: O5O51_09545; aspartate aminotransferase: O5O51_14405.
  L-Cystine => Thiocysteine. L-Cystine + H2O <=> Pyruvate + Ammonia + Thiocysteine (R02408, EC 4.4.1.1, 4.4.1.13). Catalysed by cystathionine gamma-lyase: O5O51_14230; cysteine-S-conjugate beta-lyase: O5O51_14455.
  L-Serine => Dehydroalanine. L-Serine <=> Dehydroalanine + H2O (R00590, EC 4.3.1.17). Catalysed by L-serine dehydratase: O5O51_04370.
  O-Phospho-L-serine <=> 3-Phosphonooxypyruvate. O-Phospho-L-serine + 2-Oxoglutarate <=> 3-Phosphonooxypyruvate + L-Glutamate (R04173, EC 2.6.1.52). Catalysed by phosphoserine aminotransferase: O5O51_13480.
  3-Phosphonooxypyruvate <=> 3-Phospho-D-glycerate. 3-Phospho-D-glycerate + NAD+ <=> 3-Phosphonooxypyruvate + NADH + H+ (R01513, EC 1.1.1.95). Catalysed by D-3-phosphoglycerate dehydrogenase / 2-oxoglutarate reductase: serA (O5O51_13485).
  O-Phospho-L-serine => L-Cysteine. O-Phospho-L-serine + Hydrogen sulfide <=> L-Cysteine + Orthophosphate (R07274, EC 2.5.1.47). Catalysed by cysteine synthase: O5O51_05475, O5O51_10595.
  L-Methionine S-oxide => L-Methionine. L-Methionine + Thioredoxin disulfide + H2O <=> L-Methionine S-oxide + Thioredoxin (R02025, EC 1.8.4.14). Catalysed by L-methionine (R)-S-oxide reductase: O5O51_14595.
  (2R)-3-Sulfolactate <=> 3-Sulfopyruvate. (2R)-3-Sulfolactate + NAD+ <=> 3-Sulfopyruvate + NADH + H+ (R07136, EC 1.1.1.37). Catalysed by malate dehydrogenase: mdh (O5O51_12665).

The pathway described above: Cysteine and methionine metabolism - Sinirhodobacter sp. HNIBRBA609
KEGG pathway sinr00270
Class: Metabolism > Amino acid metabolism

[Modules complete in this genome]
  Cysteine biosynthesis, serine => cysteine (M00021)
